Organism: Prunella himalayana. Proteins placed by automatic annotation (unreviewed entries).

Member: succinate-semialdehyde dehydrogenase (NAD(+)) (EC 1.2.1.24); succinate-semialdehyde dehydrogenase [NAD(P)(+)] (EC 1.2.1.16). Genes: Aldh5a1 (PRUHIM_R11553, A0A7K5R6P8)
  succinate semialdehyde + NAD(+) + H2O = succinate + NADH + 2 H(+) [RHEA:13217]

Pathway: 4-aminobutanoate degradation (amino-acid degradation) in Prunella himalayana.
